Glycerophospholipid metabolism in Oceanicaulis alexandrii DSM 11625
Subsystem of EMBL GEMs Oceanicaulis alexandrii DSM 11625, a genome-scale metabolic model of Oceanicaulis alexandrii DSM 11625. It holds 101 reactions and 13 genes.
The model file names no subsystems; reactions are grouped by the subsystem or pathway that their identifiers have in BiGG, VMH, KEGG or MetaCyc, so a group may be only a fragment of its pathway.

1. 2-acyl-glycerophospho-ethanolamine acyltransferase (n-C14:0)
   2-Acyl-sn-glycero-3-phosphoethanolamine (n-C14:0) + ATP + Tetradecanoate (n-C14:0) -> AMP + Phosphatidylethanolamine (ditetradecanoyl, n-C14:0) + Diphosphate  (cytosol)
   Genes: WP_022699693.1

2. 2-acyl-glycerophospho-ethanolamine acyltransferase (n-C16:0), EC 2.3.1.40
   2-Acyl-sn-glycero-3-phosphoethanolamine (n-C16:0) + ATP + Hexadecanoate (n-C16:0) -> AMP + Phosphatidylethanolamine (dihexadecanoyl, n-C16:0) + Diphosphate  (cytosol)
   Genes: WP_022699693.1

3. 2-acyl-glycerophospho-ethanolamine acyltransferase (n-C18:0), EC 2.3.1.40
   2-Acyl-sn-glycero-3-phosphoethanolamine (n-C18:0) + ATP + Octadecanoate (n-C18:0) -> AMP + Phosphatidylethanolamine (dioctadecanoyl, n-C18:0) + Diphosphate  (cytosol)
   Genes: WP_022699693.1

4. 2-acyl-glycerophospho-glycerol acyltransferase (n-C14:0)
   2-Acyl-sn-glycero-3-phosphoglycerol (n-C14:0) + ATP + Tetradecanoate (n-C14:0) -> AMP + Phosphatidylglycerol (ditetradecanoyl, n-C14:0) + Diphosphate  (cytosol)
   Genes: WP_022699693.1

5. 2-acyl-glycerophospho-glycerol acyltransferase (n-C16:0)
   2-Acyl-sn-glycero-3-phosphoglycerol (n-C16:0) + ATP + Hexadecanoate (n-C16:0) -> AMP + Phosphatidylglycerol (dihexadecanoyl, n-C16:0) + Diphosphate  (cytosol)
   Genes: WP_022699693.1

6. 2-acyl-glycerophospho-glycerol acyltransferase (n-C18:0)
   2-Acyl-sn-glycero-3-phosphoglycerol (n-C18:0) + ATP + Octadecanoate (n-C18:0) -> AMP + Phosphatidylglycerol (dioctadecanoyl, n-C18:0) + Diphosphate  (cytosol)
   Genes: WP_022699693.1

7. Acyl-(acyl carrier protein):phosphate acyltransferase (C12:0)
   Dodecanoyl-ACP (n-C12:0ACP) + H+ + Phosphate -> Acyl carrier protein + Dodecanoly-phosphate (n-C12:0)  (cytosol)
   Genes: WP_022702217.1 or (WP_009800441.1 and WP_022702217.1)

8. Acyl-phosphate:glycerol-3-phosphate acyltransferase (C12:0)
   Dodecanoly-phosphate (n-C12:0) + Glycerol 3-phosphate -> 1-dodecanoyl-sn-glycerol 3-phosphate + H+ + Phosphate  (cytosol)
   Genes: WP_022702088.1

9. 1-tetradecanoyl-sn-glycerol 3-phosphate O-acyltransferase (n-C12:0), EC 2.3.1.51
   1-dodecanoyl-sn-glycerol 3-phosphate + Dodecanoyl-ACP (n-C12:0ACP) -> Acyl carrier protein + 1,2-didodecanoyl-sn-glycerol 3-phosphate  (cytosol)
   Genes: WP_022699690.1 or WP_022699692.1

10. CDP-diacylglycerol synthetase (n-C12:0), EC 2.7.7.41
   CTP + H+ + 1,2-didodecanoyl-sn-glycerol 3-phosphate -> CDP-1,2-didodecanoylglycerol + Diphosphate  (cytosol)
   Genes: WP_028284438.1

11. Phosphatidylglycerol synthase (n-C12:0), EC 2.7.8.5
   CDP-1,2-didodecanoylglycerol + Glycerol 3-phosphate -> CMP + H+ + Phosphatidylglycerophosphate (didodecanoyl, n-C12:0)  (cytosol)
   Genes: WP_022699710.1

12. Acyl-(acyl carrier protein):phosphate acyltransferase (C14:0)
   H+ + Myristoyl-ACP (n-C14:0ACP) + Phosphate -> Acyl carrier protein + Tetradecanoyl-phosphate (n-C14:0)  (cytosol)
   Genes: WP_022702217.1 or (WP_009800441.1 and WP_022702217.1)

13. Acyl-phosphate:glycerol-3-phosphate acyltransferase (C14:0)
   Glycerol 3-phosphate + Tetradecanoyl-phosphate (n-C14:0) -> 1-tetradecanoyl-sn-glycerol 3-phosphate + H+ + Phosphate  (cytosol)
   Genes: WP_022702088.1

14. 1-tetradecanoyl-sn-glycerol 3-phosphate O-acyltransferase (n-C14:0), EC 2.3.1.51
   1-tetradecanoyl-sn-glycerol 3-phosphate + Myristoyl-ACP (n-C14:0ACP) -> Acyl carrier protein + 1,2-ditetradecanoyl-sn-glycerol 3-phosphate  (cytosol)
   Genes: WP_022699690.1 or WP_022699692.1

15. CDP-diacylglycerol synthetase (n-C14:0), EC 2.7.7.41
   CTP + H+ + 1,2-ditetradecanoyl-sn-glycerol 3-phosphate -> CDP-1,2-ditetradecanoylglycerol + Diphosphate  (cytosol)

16. Phosphatidylglycerol synthase (n-C14:0)
   CDP-1,2-ditetradecanoylglycerol + Glycerol 3-phosphate -> CMP + H+ + Phosphatidylglycerophosphate (ditetradecanoyl, n-C14:0)  (cytosol)
   Genes: WP_022699710.1

17. Acyl-(acyl carrier protein):phosphate acyltransferase (C14:1)
   H+ + Phosphate + Cis-tetradec-7-enoyl-[acyl-carrier protein] (n-C14:1) -> Acyl carrier protein + Tetradecanoyl-phosphate (n-C14:1)  (cytosol)
   Genes: WP_022702217.1 or (WP_009800441.1 and WP_022702217.1)

18. Acyl-phosphate:glycerol-3-phosphate acyltransferase (C14:1)
   Glycerol 3-phosphate + Tetradecanoyl-phosphate (n-C14:1) -> 1-tetradec-7-enoyl-sn-glycerol 3-phosphate + H+ + Phosphate  (cytosol)
   Genes: WP_022702088.1

19. 1-tetradec-7-enoyl-sn-glycerol 3-phosphate O-acyltransferase (n-C14:1), EC 2.3.1.51
   1-tetradec-7-enoyl-sn-glycerol 3-phosphate + Cis-tetradec-7-enoyl-[acyl-carrier protein] (n-C14:1) -> Acyl carrier protein + 1,2-ditetradec-7-enoyl-sn-glycerol 3-phosphate  (cytosol)
   Genes: WP_022699690.1

20. CDP-diacylglycerol synthetase (n-C14:1), EC 2.7.7.41
   CTP + H+ + 1,2-ditetradec-7-enoyl-sn-glycerol 3-phosphate -> CDP-1,2-ditetradec-7-enoylglycerol + Diphosphate  (cytosol)

21. Phosphatidylglycerol synthase (n-C14:1)
   CDP-1,2-ditetradec-7-enoylglycerol + Glycerol 3-phosphate -> CMP + H+ + Phosphatidylglycerophosphate (ditetradec-7-enoyl, n-C14:1)  (cytosol)
   Genes: WP_022699710.1

22. Acyl-(acyl carrier protein):phosphate acyltransferase (C16:0)
   H+ + Palmitoyl-ACP (n-C16:0ACP) + Phosphate -> Acyl carrier protein + Hexadecanoyl-phosphate (n-C16:0)  (cytosol)
   Genes: WP_022702217.1 or (WP_009800441.1 and WP_022702217.1)

23. Acyl-phosphate:glycerol-3-phosphate acyltransferase (C16:0)
   Glycerol 3-phosphate + Hexadecanoyl-phosphate (n-C16:0) -> 1-hexadecanoyl-sn-glycerol 3-phosphate + H+ + Phosphate  (cytosol)
   Genes: WP_022702088.1

24. 1-hexadecanoyl-sn-glycerol 3-phosphate O-acyltransferase (n-C16:0), EC 2.3.1.51
   1-hexadecanoyl-sn-glycerol 3-phosphate + Palmitoyl-ACP (n-C16:0ACP) -> Acyl carrier protein + 1,2-dihexadecanoyl-sn-glycerol 3-phosphate  (cytosol)
   Genes: WP_022699690.1 or WP_022699692.1 or WP_022701318.1

25. CDP-diacylglycerol synthetase (n-C16:0), EC 2.7.7.41
   CTP + H+ + 1,2-dihexadecanoyl-sn-glycerol 3-phosphate -> CDP-1,2-dihexadecanoylglycerol + Diphosphate  (cytosol)
   Genes: WP_028284438.1

26. Phosphatidylglycerol synthase (n-C16:0), EC 2.7.8.5
   CDP-1,2-dihexadecanoylglycerol + Glycerol 3-phosphate -> CMP + H+ + Phosphatidylglycerophosphate (dihexadecanoyl, n-C16:0)  (cytosol)
   Genes: WP_022699710.1

27. Acyl-(acyl carrier protein):phosphate acyltransferase (C16:1)
   H+ + Cis-hexadec-9-enoyl-[acyl-carrier protein] (n-C16:1) + Phosphate -> Acyl carrier protein + Hexadecanoyl-phosphate (n-C16:1)  (cytosol)
   Genes: WP_022702217.1 or (WP_009800441.1 and WP_022702217.1)

28. Acyl-phosphate:glycerol-3-phosphate acyltransferase (C16:1)
   Glycerol 3-phosphate + Hexadecanoyl-phosphate (n-C16:1) -> 1-hexadec-9-enoyl-sn-glycerol 3-phosphate + H+ + Phosphate  (cytosol)
   Genes: WP_022702088.1

29. 1-hexadec-7-enoyl-sn-glycerol 3-phosphate O-acyltransferase (n-C16:1), EC 2.3.1.51
   1-hexadec-9-enoyl-sn-glycerol 3-phosphate + Cis-hexadec-9-enoyl-[acyl-carrier protein] (n-C16:1) -> Acyl carrier protein + 1,2-dihexadec-9-enoyl-sn-glycerol 3-phosphate  (cytosol)
   Genes: WP_022699690.1 or WP_022699692.1

30. CDP-diacylglycerol synthetase (n-C16:1), EC 2.7.7.41
   CTP + H+ + 1,2-dihexadec-9-enoyl-sn-glycerol 3-phosphate -> CDP-1,2-dihexadec-9-enoylglycerol + Diphosphate  (cytosol)
   Genes: WP_028284438.1

31. Phosphatidylglycerol synthase (n-C16:1), EC 2.7.8.5
   CDP-1,2-dihexadec-9-enoylglycerol + Glycerol 3-phosphate -> CMP + H+ + Phosphatidylglycerophosphate (dihexadec-9-enoyl, n-C16:1)  (cytosol)
   Genes: WP_022699710.1

32. Acylphosphatase (C16:1)
   H2O + Hexadecanoyl-phosphate (n-C16:1) -> 2 H+ + Hexadecenoate (n-C16:1) + Phosphate  (cytosol)

33. 2-acyl-glycerophospho-ethanolamine acyltransferase (n-C16:1)
   2-Acyl-sn-glycero-3-phosphoethanolamine (n-C16:1) + ATP + Hexadecenoate (n-C16:1) -> AMP + Phosphatidylethanolamine (dihexadec-9enoyl, n-C16:1) + Diphosphate  (cytosol)
   Genes: WP_022699693.1

34. 2-acyl-glycerophospho-glycerol acyltransferase (n-C16:1)
   2-Acyl-sn-glycero-3-phosphoglycerol (n-C16:1) + ATP + Hexadecenoate (n-C16:1) -> AMP + Phosphatidylglycerol (dihexadec-9-enoyl, n-C16:1) + Diphosphate  (cytosol)
   Genes: WP_022699693.1

35. Acyl-(acyl carrier protein):phosphate acyltransferase (C18:0)
   H+ + Octadecanoyl-ACP (n-C18:0ACP) + Phosphate -> Acyl carrier protein + Octadecanoyl-phosphate (n-C18:0)  (cytosol)
   Genes: WP_022702217.1 or (WP_009800441.1 and WP_022702217.1)

36. Acyl-phosphate:glycerol-3-phosphate acyltransferase (C18:0)
   Glycerol 3-phosphate + Octadecanoyl-phosphate (n-C18:0) -> 1-octadecanoyl-sn-glycerol 3-phosphate + H+ + Phosphate  (cytosol)
   Genes: WP_022702088.1

37. 1-octadecanoyl-sn-glycerol 3-phosphate O-acyltransferase (n-C18:0), EC 2.3.1.51
   1-octadecanoyl-sn-glycerol 3-phosphate + Octadecanoyl-ACP (n-C18:0ACP) -> Acyl carrier protein + 1,2-dioctadecanoyl-sn-glycerol 3-phosphate  (cytosol)
   Genes: WP_022699690.1 or WP_022699692.1

38. CDP-diacylglycerol synthetase (n-C18:0), EC 2.7.7.41
   CTP + H+ + 1,2-dioctadecanoyl-sn-glycerol 3-phosphate -> CDP-1,2-dioctadecanoylglycerol + Diphosphate  (cytosol)
   Genes: WP_028284438.1

39. Phosphatidylglycerol synthase (n-C18:0), EC 2.7.8.5
   CDP-1,2-dioctadecanoylglycerol + Glycerol 3-phosphate -> CMP + H+ + Phosphatidylglycerophosphate (dioctadecanoyl, n-C18:0)  (cytosol)
   Genes: WP_022699710.1

40. Acyl-(acyl carrier protein):phosphate acyltransferase (C18:1)
   H+ + Cis-octadec-11-enoyl-[acyl-carrier protein] (n-C18:1) + Phosphate -> Acyl carrier protein + Octadecanoyl-phosphate (n-C18:1)  (cytosol)
   Genes: WP_022702217.1 or (WP_009800441.1 and WP_022702217.1)

41. Acyl-phosphate:glycerol-3-phosphate acyltransferase (C18:1)
   Glycerol 3-phosphate + Octadecanoyl-phosphate (n-C18:1) -> 1-octadec-11-enoyl-sn-glycerol 3-phosphate + H+ + Phosphate  (cytosol)
   Genes: WP_022702088.1

42. 1-octadec-7-enoyl-sn-glycerol 3-phosphate O-acyltransferase (n-C18:1), EC 2.3.1.51
   1-octadec-11-enoyl-sn-glycerol 3-phosphate + Cis-octadec-11-enoyl-[acyl-carrier protein] (n-C18:1) -> Acyl carrier protein + 1,2-dioctadec-11-enoyl-sn-glycerol 3-phosphate  (cytosol)
   Genes: WP_022699690.1 or WP_022699692.1

43. CDP-diacylglycerol synthetase (n-C18:1), EC 2.7.7.41
   CTP + H+ + 1,2-dioctadec-11-enoyl-sn-glycerol 3-phosphate -> CDP-1,2-dioctadec-11-enoylglycerol + Diphosphate  (cytosol)
   Genes: WP_028284438.1

44. Phosphatidylglycerol synthase (n-C18:1), EC 2.7.8.5
   CDP-1,2-dioctadec-11-enoylglycerol + Glycerol 3-phosphate -> CMP + H+ + Phosphatidylglycerophosphate (dioctadec-11-enoyl, n-C18:1)  (cytosol)
   Genes: WP_022699710.1

45. Phosphatidylserine syntase (n-C18:1), EC 2.7.8.8
   CDP-1,2-dioctadec-11-enoylglycerol + L-Serine -> CMP + H+ + Phosphatidylserine (dioctadec-11-enoyl, n-C18:1)  (cytosol)

46. Phosphatidylserine decarboxylase (n-C18:1), EC 4.1.1.65
   H+ + Phosphatidylserine (dioctadec-11-enoyl, n-C18:1) -> CO2 + Phosphatidylethanolamine (dioctadec-11-enoyl, n-C18:1)  (cytosol)

47. Lysophospholipase L2 (2-acylglycerophosphotidate, n-C18:1)
   2-octadec-11-enoyl-sn-glycerol 3-phosphate + H2O -> Glycerol 3-phosphate + 2 H+ + Octadecenoate (n-C18:1)  (cytosol)

48. Glycerol-3-phosphate acyltransferase (C12:0), EC 2.3.1.15
   Dodecanoyl-ACP (n-C12:0ACP) + Glycerol 3-phosphate -> 1-dodecanoyl-sn-glycerol 3-phosphate + Acyl carrier protein  (cytosol)
   Genes: WP_022702217.1

49. Glycerol-3-phosphate acyltransferase (C14:0), EC 2.3.1.15
   Glycerol 3-phosphate + Myristoyl-ACP (n-C14:0ACP) -> 1-tetradecanoyl-sn-glycerol 3-phosphate + Acyl carrier protein  (cytosol)
   Genes: WP_022702217.1

50. Glycerol-3-phosphate acyltransferase (C16:0), EC 2.3.1.15
   Glycerol 3-phosphate + Palmitoyl-ACP (n-C16:0ACP) -> 1-hexadecanoyl-sn-glycerol 3-phosphate + Acyl carrier protein  (cytosol)
   Genes: WP_022701374.1 or WP_022702217.1

51. Glycerol-3-phosphate acyltransferase (C16:1), EC 2.3.1.15
   Glycerol 3-phosphate + Cis-hexadec-9-enoyl-[acyl-carrier protein] (n-C16:1) -> 1-hexadec-9-enoyl-sn-glycerol 3-phosphate + Acyl carrier protein  (cytosol)
   Genes: WP_022701374.1 or WP_022702217.1

52. Glycerol-3-phosphate acyltransferase (C18:0), EC 2.3.1.15
   Glycerol 3-phosphate + Octadecanoyl-ACP (n-C18:0ACP) -> 1-octadecanoyl-sn-glycerol 3-phosphate + Acyl carrier protein  (cytosol)
   Genes: WP_022701374.1 or WP_022702217.1

53. Glycerol-3-phosphate acyltransferase (C18:1), EC 2.3.1.15
   Glycerol 3-phosphate + Cis-octadec-11-enoyl-[acyl-carrier protein] (n-C18:1) -> 1-octadec-11-enoyl-sn-glycerol 3-phosphate + Acyl carrier protein  (cytosol)
   Genes: WP_022701374.1 or WP_022702217.1

54. Glycerol-3-phosphate dehydrogenase (NAD), EC 1.1.1.94
   Glycerol 3-phosphate + NAD+ <-> Dihydroxyacetone phosphate + H+ + NADH  (cytosol)
   Genes: WP_022700971.1

55. 2-acyl-glycerophospho-ethanolamine acyltransferase (n-C18:1)
   2-Acyl-sn-glycero-3-phosphoethanolamine (n-C18:1) + ATP + Octadecenoate (n-C18:1) -> AMP + Phosphatidylethanolamine (dioctadec-11-enoyl, n-C18:1) + Diphosphate  (cytosol)
   Genes: WP_022699693.1

56. 2-acyl-glycerophospho-glycerol acyltransferase (n-C18:1)
   2-Acyl-sn-glycero-3-phosphoglycerol (n-C18:1) + ATP + Octadecenoate (n-C18:1) -> AMP + Phosphatidylglycerol (dioctadec-11-enoyl, n-C18:1) + Diphosphate  (cytosol)
   Genes: WP_022699693.1

57. Lysophospholipase L2 (2-acylglycerophosphoethanolamine, n-C18:1)
   2-Acyl-sn-glycero-3-phosphoethanolamine (n-C18:1) + H2O -> Sn-Glycero-3-phosphoethanolamine + H+ + Octadecenoate (n-C18:1)  (cytosol)

58. Glycerophosphodiester phosphodiesterase (Glycerophosphoethanolamine), EC 3.1.4.46
   Sn-Glycero-3-phosphoethanolamine + H2O -> Ethanolamine + Glycerol 3-phosphate + H+  (cytosol)
   Genes: WP_022700843.1 or WP_028284589.1

59. Lysophospholipase L2 (2-acylglycerophosphoglycerol, n-C12:0)
   2-Acyl-sn-glycero-3-phosphoglycerol (n-C12:0) + H2O -> Dodecanoate (n-C12:0) + Glycerophosphoglycerol + H+  (cytosol)

60. 2-acyl-glycerophospho-ethanolamine acyltransferase (n-C12:0)
   2-Acyl-sn-glycero-3-phosphoethanolamine (n-C12:0) + ATP + Dodecanoate (n-C12:0) -> AMP + Phosphatidylethanolamine (didodecanoyl, n-C12:0) + Diphosphate  (cytosol)
   Genes: WP_022699693.1

61. 2-acyl-glycerophospho-glycerol acyltransferase (n-C12:0)
   2-Acyl-sn-glycero-3-phosphoglycerol (n-C12:0) + ATP + Dodecanoate (n-C12:0) -> AMP + Phosphatidylglycerol (didodecanoyl, n-C12:0) + Diphosphate  (cytosol)
   Genes: WP_022699693.1

62. Glycerophosphodiester phosphodiesterase (Glycerophosphoglycerol), EC 3.1.4.46
   Glycerophosphoglycerol + H2O -> Glycerol + Glycerol 3-phosphate + H+  (cytosol)
   Genes: WP_022700843.1 or WP_028284589.1

63. Lysophospholipase L2 (2-acylglycerophosphoglycerol, n-C14:1)
   2-Acyl-sn-glycero-3-phosphoglycerol (n-C14:1) + H2O -> Glycerophosphoglycerol + H+ + Tetradecenoate (n-C14:1)  (cytosol)

64. 2-acyl-glycerophospho-ethanolamine acyltransferase (n-C14:1)
   2-Acyl-sn-glycero-3-phosphoethanolamine (n-C14:1) + ATP + Tetradecenoate (n-C14:1) -> AMP + Phosphatidylethanolamine (ditetradec-7-enoyl, n-C14:1) + Diphosphate  (cytosol)
   Genes: WP_022699693.1

65. Lysophospholipase L2 (2-acylglycerophosphoglycerol, n-C16:1)
   2-Acyl-sn-glycero-3-phosphoglycerol (n-C16:1) + H2O -> Glycerophosphoglycerol + H+ + Hexadecenoate (n-C16:1)  (cytosol)

66. Lysophospholipase L2 (2-acylglycerophosphoglycerol, n-C18:1)
   2-Acyl-sn-glycero-3-phosphoglycerol (n-C18:1) + H2O -> Glycerophosphoglycerol + H+ + Octadecenoate (n-C18:1)  (cytosol)

67. Phosphatidylglycerol phosphate phosphatase (periplasm, n-C14:0), EC 3.1.3.27
   H2O + Phosphatidylglycerophosphate (didodecanoyl, n-C12:0) -> Phosphatidylglycerol (didodecanoyl, n-C12:0) + Phosphate  (periplasm)

68. Phospholipase A1 (phosphatidylglycerol, n-C12:0) (periplasm)
   H2O + Phosphatidylglycerol (didodecanoyl, n-C12:0) -> 2-Acyl-sn-glycero-3-phosphoglycerol (n-C12:0) + Dodecanoate (n-C12:0) + H+  (periplasm)

69. Phosphatidylglycerol phosphate phosphatase (periplasm, n-C14:0)
   H2O + Phosphatidylglycerophosphate (ditetradecanoyl, n-C14:0) -> Phosphatidylglycerol (ditetradecanoyl, n-C14:0) + Phosphate  (periplasm)

70. Phospholipase A1 (phosphatidylglycerol, n-C14:0) (periplasm)
   H2O + Phosphatidylglycerol (ditetradecanoyl, n-C14:0) -> 2-Acyl-sn-glycero-3-phosphoglycerol (n-C14:0) + H+ + Tetradecanoate (n-C14:0)  (periplasm)

71. Phospholipase A2 (phosphatidylglycerol, n-C14:0) (periplasm)
   H2O + Phosphatidylglycerol (ditetradecanoyl, n-C14:0) -> 1-Acyl-sn-glycero-3-phosphoglycerol (n-C14:0) + H+ + Tetradecanoate (n-C14:0)  (periplasm)

72. Lysophospholipase L1 (2-acylglycerophosphoglycerol, n-C14:0) (periplasm)
   1-Acyl-sn-glycero-3-phosphoglycerol (n-C14:0) + H2O -> Glycerophosphoglycerol + H+ + Tetradecanoate (n-C14:0)  (periplasm)

73. Glycerophosphodiester phosphodiesterase (Glycerophosphoglycerol), EC 3.1.4.46
   Glycerophosphoglycerol + H2O -> Glycerol + Glycerol 3-phosphate + H+  (periplasm)
   Genes: WP_028284589.1

74. Phosphatidylglycerol phosphate phosphatase (periplasm, n-C14:1)
   H2O + Phosphatidylglycerophosphate (ditetradec-7-enoyl, n-C14:1) -> Phosphatidylglycerol (ditetradec-7-enoyl, n-C14:1) + Phosphate  (periplasm)

75. Phospholipase A1 (phosphatidylglycerol, n-C14:1) (periplasm)
   H2O + Phosphatidylglycerol (ditetradec-7-enoyl, n-C14:1) -> 2-Acyl-sn-glycero-3-phosphoglycerol (n-C14:1) + H+ + Tetradecenoate (n-C14:1)  (periplasm)

76. Phosphatidylglycerol phosphate phosphatase (periplasm, n-C16:0), EC 3.1.3.27
   H2O + Phosphatidylglycerophosphate (dihexadecanoyl, n-C16:0) -> Phosphatidylglycerol (dihexadecanoyl, n-C16:0) + Phosphate  (periplasm)

77. Phospholipase A1 (phosphatidylglycerol, n-C16:0) (periplasm)
   H2O + Phosphatidylglycerol (dihexadecanoyl, n-C16:0) -> 2-Acyl-sn-glycero-3-phosphoglycerol (n-C16:0) + H+ + Hexadecanoate (n-C16:0)  (periplasm)

78. Phospholipase A2 (phosphatidylglycerol, n-C16:0) (periplasm)
   H2O + Phosphatidylglycerol (dihexadecanoyl, n-C16:0) -> 1-Acyl-sn-glycero-3-phosphoglycerol (n-C16:0) + H+ + Hexadecanoate (n-C16:0)  (periplasm)

79. Lysophospholipase L1 (2-acylglycerophosphoglycerol, n-C16:0) (periplasm)
   1-Acyl-sn-glycero-3-phosphoglycerol (n-C16:0) + H2O -> Glycerophosphoglycerol + H+ + Hexadecanoate (n-C16:0)  (periplasm)

80. Phosphatidylglycerol phosphate phosphatase (periplasm, n-C16:1), EC 3.1.3.27
   H2O + Phosphatidylglycerophosphate (dihexadec-9-enoyl, n-C16:1) -> Phosphatidylglycerol (dihexadec-9-enoyl, n-C16:1) + Phosphate  (periplasm)

81. Phospholipase A1 (phosphatidylglycerol, n-C16:1) (periplasm)
   H2O + Phosphatidylglycerol (dihexadec-9-enoyl, n-C16:1) -> 2-Acyl-sn-glycero-3-phosphoglycerol (n-C16:1) + H+ + Hexadecenoate (n-C16:1)  (periplasm)

82. Phosphatidylglycerol phosphate phosphatase (periplasm, n-C18:0), EC 3.1.3.27
   H2O + Phosphatidylglycerophosphate (dioctadecanoyl, n-C18:0) -> Phosphatidylglycerol (dioctadecanoyl, n-C18:0) + Phosphate  (periplasm)

83. Phospholipase A1 (phosphatidylglycerol, n-C18:0) (periplasm)
   H2O + Phosphatidylglycerol (dioctadecanoyl, n-C18:0) -> 2-Acyl-sn-glycero-3-phosphoglycerol (n-C18:0) + H+ + Octadecanoate (n-C18:0)  (periplasm)

84. Phospholipase A2 (phosphatidylglycerol, n-C18:0) (periplasm)
   H2O + Phosphatidylglycerol (dioctadecanoyl, n-C18:0) -> 1-Acyl-sn-glycero-3-phosphoglycerol (n-C18:0) + H+ + Octadecanoate (n-C18:0)  (periplasm)

85. Lysophospholipase L1 (2-acylglycerophosphoglycerol, n-C18:0) (periplasm)
   1-Acyl-sn-glycero-3-phosphoglycerol (n-C18:0) + H2O -> Glycerophosphoglycerol + H+ + Octadecanoate (n-C18:0)  (periplasm)

86. Phosphatidylglycerol phosphate phosphatase (periplasm, n-C18:1), EC 3.1.3.27
   H2O + Phosphatidylglycerophosphate (dioctadec-11-enoyl, n-C18:1) -> Phosphatidylglycerol (dioctadec-11-enoyl, n-C18:1) + Phosphate  (periplasm)

87. Phospholipase A1 (phosphatidylglycerol, n-C18:1) (periplasm)
   H2O + Phosphatidylglycerol (dioctadec-11-enoyl, n-C18:1) -> 2-Acyl-sn-glycero-3-phosphoglycerol (n-C18:1) + H+ + Octadecenoate (n-C18:1)  (periplasm)

88. Phospholipase A1 (phosphatidate, n-C18:1) (periplasm)
   H2O + 1,2-dioctadec-11-enoyl-sn-glycerol 3-phosphate -> 2-octadec-11-enoyl-sn-glycerol 3-phosphate + Octadecenoate (n-C18:1)  (periplasm)

89. Phospholipase A1 (phosphatidylethanolamine, n-C12:0) (periplasm)
   H2O + Phosphatidylethanolamine (didodecanoyl, n-C12:0) -> 2-Acyl-sn-glycero-3-phosphoethanolamine (n-C12:0) + Dodecanoate (n-C12:0) + H+  (periplasm)

90. Phospholipase A1 (phosphatidylethanolamine, n-C14:0) (periplasm)
   H2O + Phosphatidylethanolamine (ditetradecanoyl, n-C14:0) -> 2-Acyl-sn-glycero-3-phosphoethanolamine (n-C14:0) + H+ + Tetradecanoate (n-C14:0)  (periplasm)

91. Phospholipase A1 (phosphatidylethanolamine, n-C14:1) (periplasm)
   H2O + Phosphatidylethanolamine (ditetradec-7-enoyl, n-C14:1) -> 2-Acyl-sn-glycero-3-phosphoethanolamine (n-C14:1) + H+ + Tetradecenoate (n-C14:1)  (periplasm)

92. Phospholipase A1 (phosphatidylethanolamine, n-C16:0) (periplasm), EC 3.1.1.32
   H2O + Phosphatidylethanolamine (dihexadecanoyl, n-C16:0) -> 2-Acyl-sn-glycero-3-phosphoethanolamine (n-C16:0) + H+ + Hexadecanoate (n-C16:0)  (periplasm)

93. Phospholipase A1 (phosphatidylethanolamine, n-C16:1) (periplasm)
   H2O + Phosphatidylethanolamine (dihexadec-9enoyl, n-C16:1) -> 2-Acyl-sn-glycero-3-phosphoethanolamine (n-C16:1) + H+ + Hexadecenoate (n-C16:1)  (periplasm)

94. Phospholipase A1 (phosphatidylethanolamine, n-C18:0) (periplasm), EC 3.1.1.32
   H2O + Phosphatidylethanolamine (dioctadecanoyl, n-C18:0) -> 2-Acyl-sn-glycero-3-phosphoethanolamine (n-C18:0) + H+ + Octadecanoate (n-C18:0)  (periplasm)

95. Phospholipase A1 (phosphatidylethanolamine, n-C18:1) (periplasm)
   H2O + Phosphatidylethanolamine (dioctadec-11-enoyl, n-C18:1) -> 2-Acyl-sn-glycero-3-phosphoethanolamine (n-C18:1) + H+ + Octadecenoate (n-C18:1)  (periplasm)

96. Phospholipase A2 (phosphatidate, n-C12:0) (periplasm), EC 3.1.1.4
   H2O + 1,2-didodecanoyl-sn-glycerol 3-phosphate -> 1-dodecanoyl-sn-glycerol 3-phosphate + Dodecanoate (n-C12:0) + H+  (periplasm)

97. Lysophospholipase L1 (2-acylglycerophosphotidate, n-C12:0) (periplasm), EC 3.1.1.5
   1-dodecanoyl-sn-glycerol 3-phosphate + H2O -> Dodecanoate (n-C12:0) + Glycerol 3-phosphate + H+  (periplasm)

98. Phospholipase A2 (phosphatidate, n-C16:0) (periplasm), EC 3.1.1.4
   H2O + 1,2-dihexadecanoyl-sn-glycerol 3-phosphate -> 1-hexadecanoyl-sn-glycerol 3-phosphate + H+ + Hexadecanoate (n-C16:0)  (periplasm)

99. Lysophospholipase L1 (2-acylglycerophosphotidate, n-C16:0) (periplasm), EC 3.1.1.5
   1-hexadecanoyl-sn-glycerol 3-phosphate + H2O -> Glycerol 3-phosphate + H+ + Hexadecanoate (n-C16:0)  (periplasm)

100. Phospholipase A2 (phosphatidate, n-C18:0) (periplasm), EC 3.1.1.4
   H2O + 1,2-dioctadecanoyl-sn-glycerol 3-phosphate -> 1-octadecanoyl-sn-glycerol 3-phosphate + H+ + Octadecanoate (n-C18:0)  (periplasm)

101. Lysophospholipase L1 (2-acylglycerophosphotidate, n-C18:0) (periplasm), EC 3.1.1.5
   1-octadecanoyl-sn-glycerol 3-phosphate + H2O -> Glycerol 3-phosphate + H+ + Octadecanoate (n-C18:0)  (periplasm)